Organism: Pan troglodytes

Ligands in cell-cell communication lists:
1. [this receptor]: listed by ConnectomeDB2025; inferred from the human pair; PMID 16440004, 25374360
2. UNC5A: listed by ConnectomeDB2025; inferred from the human pair; PMID 26633812
3. UNC5B: listed by ConnectomeDB2025; inferred from the human pair; PMID 26633812
4. UNC5C: listed by ConnectomeDB2025; inferred from the human pair; PMID 26633812
5. UNC5D: listed by ConnectomeDB2025; inferred from the human pair; PMID 26633812

Receptor: FLRT3